# Enzyme classification > EC_2 transferases > EC_2.4 glycosyltransferase

Organism: Sequoiadendron giganteum
Source: MapMan bin assignment (PLAZA 5.0)

Genes assigned to this bin (373):
SEGI_04093, SEGI_16183, SEGI_08286, SEGI_10048, SEGI_18147, SEGI_02832, SEGI_40199, SEGI_39900, SEGI_15800, SEGI_24443, SEGI_23246, SEGI_23904, SEGI_09388, SEGI_01730, SEGI_08828, SEGI_24358, SEGI_18070, SEGI_32607, SEGI_23555, SEGI_09584, SEGI_01528, SEGI_34150, SEGI_33575, SEGI_24265, SEGI_25683,
SEGI_31702, SEGI_40999, SEGI_00126, SEGI_12496, SEGI_09788, SEGI_23781, SEGI_38189, SEGI_25993, SEGI_06303, SEGI_33737, SEGI_33164, SEGI_01080, SEGI_28619, SEGI_02793, SEGI_32541, SEGI_13580, SEGI_34447, SEGI_02936, SEGI_09476, SEGI_33133, SEGI_24349, SEGI_20654, SEGI_19853, SEGI_37944, SEGI_22197,
SEGI_06608, SEGI_23327, SEGI_13356, SEGI_07727, SEGI_26961, SEGI_27920, SEGI_40409, SEGI_08094, SEGI_25428, SEGI_04053, SEGI_32540, SEGI_08722, SEGI_06289, SEGI_31290, SEGI_08977, SEGI_25968, SEGI_33859, SEGI_01200, SEGI_28094, SEGI_36091, SEGI_17143, SEGI_07451, SEGI_03522, SEGI_00101, SEGI_04552,
SEGI_08780, SEGI_39441, SEGI_10453, SEGI_35659, SEGI_10391, SEGI_35731, SEGI_16732, SEGI_31397, SEGI_20672, SEGI_18595, SEGI_24177, SEGI_34921, SEGI_13485, SEGI_36875, SEGI_14705, SEGI_24513, SEGI_25182, SEGI_18308, SEGI_39860, SEGI_19947, SEGI_03263, SEGI_15401, SEGI_28406, SEGI_22790, SEGI_09448,
SEGI_01370, SEGI_28348, SEGI_29616, SEGI_40633, SEGI_38107, SEGI_10992, SEGI_24865, SEGI_27509, SEGI_35204, SEGI_04318, SEGI_20077, SEGI_06968, SEGI_12531, SEGI_16970, SEGI_02111, SEGI_33626, SEGI_01119, SEGI_26104, SEGI_40321, SEGI_05290, SEGI_21339, SEGI_17883, SEGI_19493, SEGI_08876, SEGI_32966,
SEGI_05080, SEGI_08819, SEGI_14758, SEGI_09901, SEGI_37473, SEGI_31106, SEGI_17785, SEGI_21500, SEGI_08272, SEGI_17369, SEGI_05842, SEGI_30833, SEGI_21438, SEGI_32838, SEGI_39425, SEGI_36510, SEGI_36087, SEGI_06961, SEGI_06276, SEGI_10550, SEGI_35645, SEGI_32889, SEGI_14005, SEGI_37690, SEGI_07849,
SEGI_12199, SEGI_28693, SEGI_18899, SEGI_36946, SEGI_24921, SEGI_00991, SEGI_16319, SEGI_26439, SEGI_07869, SEGI_01644, SEGI_09695, SEGI_11348, SEGI_30792, SEGI_34933, SEGI_21955, SEGI_30743, SEGI_21126, SEGI_09733, SEGI_18179, SEGI_29508, SEGI_29582, SEGI_07134, SEGI_20156, SEGI_11780, SEGI_29511,
SEGI_00770, SEGI_12306, SEGI_18064, SEGI_22177, SEGI_34919, SEGI_10702, SEGI_28904, SEGI_37525, SEGI_37788, SEGI_17119, SEGI_17928, SEGI_38640, SEGI_20976, SEGI_24010, SEGI_26794, SEGI_26279, SEGI_38515, SEGI_28771, SEGI_34879, SEGI_27957, SEGI_08765, SEGI_22484, SEGI_05420, SEGI_05839, SEGI_21201,
SEGI_25460, SEGI_21196, SEGI_08773, SEGI_12285, SEGI_35372, SEGI_00464, SEGI_04060, SEGI_16488, SEGI_20671, SEGI_01863, SEGI_33303, SEGI_08472, SEGI_24207, SEGI_27940, SEGI_02898, SEGI_19106, SEGI_33677, SEGI_08267, SEGI_24101, SEGI_38244, SEGI_19904, SEGI_01001, SEGI_36868, SEGI_10043, SEGI_02357,
SEGI_08234, SEGI_24822, SEGI_08484, SEGI_22666, SEGI_06094, SEGI_03333, SEGI_11343, SEGI_30368, SEGI_00228, SEGI_29113, SEGI_19798, SEGI_30476, SEGI_21723, SEGI_01743, SEGI_37402, SEGI_37744, SEGI_08473, SEGI_07267, SEGI_36384, SEGI_34177, SEGI_06377, SEGI_35895, SEGI_38917, SEGI_34930, SEGI_23089,
SEGI_18778, SEGI_18730, SEGI_28931, SEGI_36160, SEGI_25599, SEGI_30273, SEGI_22033, SEGI_10064, SEGI_21085, SEGI_01752, SEGI_33696, SEGI_35004, SEGI_25807, SEGI_10484, SEGI_22553, SEGI_32123, SEGI_22863, SEGI_09043, SEGI_01447, SEGI_22739, SEGI_28124, SEGI_39356, SEGI_13477, SEGI_25847, SEGI_14243,
SEGI_00517, SEGI_32190, SEGI_22951, SEGI_14717, SEGI_00742, SEGI_12102, SEGI_11184, SEGI_35366, SEGI_18197, SEGI_18388, SEGI_29588, SEGI_15179, SEGI_10457, SEGI_37349, SEGI_27823, SEGI_15685, SEGI_39098, SEGI_16472, SEGI_12331, SEGI_40580, SEGI_11165, SEGI_33095, SEGI_38817, SEGI_31439, SEGI_06380,
SEGI_37114, SEGI_09810, SEGI_14771, SEGI_32928, SEGI_28385, SEGI_05982, SEGI_30137, SEGI_31784, SEGI_01372, SEGI_16511, SEGI_09102, SEGI_38069, SEGI_25947, SEGI_29898, SEGI_19503, SEGI_16746, SEGI_19333, SEGI_13676, SEGI_07126, SEGI_02934, SEGI_16913, SEGI_03457, SEGI_06238, SEGI_39096, SEGI_10871,
SEGI_05557, SEGI_26192, SEGI_20597, SEGI_39973, SEGI_13702, SEGI_13130, SEGI_30556, SEGI_28797, SEGI_36159, SEGI_15457, SEGI_35686, SEGI_14207, SEGI_27366, SEGI_01491, SEGI_34781, SEGI_05798, SEGI_07066, SEGI_41231, SEGI_40169, SEGI_04199, SEGI_28505, SEGI_07974, SEGI_38173, SEGI_37073, SEGI_04480,
SEGI_33225, SEGI_14804, SEGI_13964, SEGI_35391, SEGI_03385, SEGI_08817, SEGI_03232, SEGI_07152, SEGI_36700, SEGI_22725, SEGI_00069, SEGI_05371, SEGI_11685, SEGI_22355, SEGI_10678, SEGI_27091, SEGI_02028, SEGI_33511, SEGI_14086, SEGI_01790, SEGI_20096, SEGI_12672, SEGI_29394

Identifier: 50.2.4
Parent bin: Enzyme classification > EC_2 transferases
